AGORA2 Lactobacillus kunkeei MP2: Purine catabolism
Organism: Lactobacillus kunkeei MP2
3 reactions and 5 genes.
Reactions are grouped by the subsystem they have in other AGORA2 strains.

1. 5aizc decarboxylase, EC 4.1.1.21
   5-amino-1-(5-phospho-D-ribosyl)imidazole-4-carboxylate + H+ → 5-amino-1-(5-phospho-D-ribosyl)imidazole + CO2  (cytoplasm)
   Genes: (Lactobacillus_kunkeei_MP2__.RAST.CDS.669 and Lactobacillus_kunkeei_MP2__.RAST.CDS.670) or Lactobacillus_kunkeei_MP2__.RAST.CDS.670 or Lactobacillus_kunkeei_MP2__.RAST.CDS.669

2. adenosine hydrolase, EC 3.2.2.8
   Adenosine + H2O → Adenine + D-ribose  (cytoplasm)
   Genes: Lactobacillus_kunkeei_MP2__.RAST.CDS.355

3. xanthine phosphoribosyltransferase, EC 2.4.2.22, 2.4.2.8
   5-Phospho-alpha-D-ribose 1-diphosphate + Xanthine → Diphosphate + Xanthosine 5-phosphate  (cytoplasm)
   Genes: Lactobacillus_kunkeei_MP2__.RAST.CDS.228 or Lactobacillus_kunkeei_MP2__.RAST.CDS.991

Genes: Lactobacillus_kunkeei_MP2__.RAST.CDS.669, Lactobacillus_kunkeei_MP2__.RAST.CDS.670, Lactobacillus_kunkeei_MP2__.RAST.CDS.355, Lactobacillus_kunkeei_MP2__.RAST.CDS.228, Lactobacillus_kunkeei_MP2__.RAST.CDS.991